Pathway: Ribosome - Kiritimatiella glycovorans
KEGG pathway vbl03010
Organism: Kiritimatiella glycovorans (Prokaryotes > Bacteria > Kiritimatiellota > Kiritimatiella)
The steps and any description are KEGG's general ones. This genome's genes are matched to them by orthology.
Class: Genetic Information Processing > Translation

## Genes
- rpsA (L21SP4_00504): 30S ribosomal protein S1 [K02945]
- rpsB (L21SP4_00342): 30S ribosomal protein S2 [K02967]
- rpsC (L21SP4_01709): 30S ribosomal protein S3 [K02982]
- rpsD (L21SP4_01745): 30S ribosomal protein S4 [K02986]
- rpsE (L21SP4_01698): 30S ribosomal protein S5 [K02988]
- rpsF (L21SP4_01185): 30S ribosomal protein S6 [K02990]
- rpsG (L21SP4_01718): 30S ribosomal protein S7 [K02992]
- rpsH (L21SP4_01701): 30S ribosomal protein S8 [K02994]
- rpsI (L21SP4_00436): 30S ribosomal protein S9 [K02996]
- rpsJ (L21SP4_01716): 30S ribosomal protein S10 [K02946]
- rpsK (L21SP4_01690): 30S ribosomal protein S11 [K02948]
- rpsL (L21SP4_01719): 30S ribosomal protein S12 [K02950]
- rpsM (L21SP4_01691): 30S ribosomal protein S13 [K02952]
- rpsN1 (L21SP4_01702): 30S ribosomal protein S14 type Z [K02954]
- rpsO (L21SP4_01652): 30S ribosomal protein S15 [K02956]
- rpsP (L21SP4_00103): 30S ribosomal protein S16 [K02959]
- rpsQ (L21SP4_01706): 30S ribosomal protein S17 [K02961]
- rpsR (L21SP4_01183): 30S ribosomal protein S18 [K02963]
- rpsS (L21SP4_01711): 30S ribosomal protein S19 [K02965]
- rpsT (L21SP4_00775): 30S ribosomal protein S20 [K02968]
- rpsU1 (L21SP4_01053): 30S ribosomal protein S21 A [K02970]
- rplA (L21SP4_01724): 50S ribosomal protein L1 [K02863]
- rplB (L21SP4_01712): 50S ribosomal protein L2 [K02886]
- rplC (L21SP4_01715): 50S ribosomal protein L3 [K02906]
- rplD (L21SP4_01714): 50S ribosomal protein L4 [K02926]
- rplE (L21SP4_01703): 50S ribosomal protein L5 [K02931]
- rplF (L21SP4_01700): 50S ribosomal protein L6 [K02933]
- rplL (L21SP4_01722): 50S ribosomal protein L7/L12 [K02935]
- rplI (L21SP4_01182): 50S ribosomal protein L9 [K02939]
- rplJ (L21SP4_01723): 50S ribosomal protein L10 [K02864]
- rplK (L21SP4_01725): 50S ribosomal protein L11 [K02867]
- rplM (L21SP4_00435): 50S ribosomal protein L13 [K02871]
- rplN (L21SP4_01705): 50S ribosomal protein L14 [K02874]
- rplO (L21SP4_01697): 50S ribosomal protein L15 [K02876]
- rplP (L21SP4_01708): 50S ribosomal protein L16 [K02878]
- rplQ (L21SP4_01688): 50S ribosomal protein L17 [K02879]
- rplR (L21SP4_01699): 50S ribosomal protein L18 [K02881]
- rplS (L21SP4_00106): 50S ribosomal protein L19 [K02884]
- rplT (L21SP4_01380): 50S ribosomal protein L20 [K02887]
- rplU (L21SP4_00227): 50S ribosomal protein L21 [K02888]
- rplV (L21SP4_01710): 50S ribosomal protein L22 [K02890]
- rplW (L21SP4_01713): 50S ribosomal protein L23 [K02892]
- rplX (L21SP4_01704): 50S ribosomal protein L24 [K02895]
- L21SP4_01187: 50S ribosomal protein L25 [K02897]
- rpmA (L21SP4_00228): 50S ribosomal protein L27 [K02899]
- rpmB (L21SP4_00844): 50S ribosomal protein L28 [K02902]
- rpmC (L21SP4_01707): 50S ribosomal protein L29 [K02904]
- rpmE (L21SP4_00023): 50S ribosomal protein L31 [K02909]
- rpmF (L21SP4_00234): 50S ribosomal protein L32 [K02911]
- rpmG (L21SP4_01729): 50S ribosomal protein L33 [K02913]
- rpmH (L21SP4_00549): 50S ribosomal protein L34 [K02914]
- L21SP4_01379: 50S ribosomal protein L35 [K02916]
- rpmJ (L21SP4_01692): Ribosomal protein II [K02919]
- L21SP4_00499: 16S ribosomal RNA [K01977]
- L21SP4_00502: 23S ribosomal RNA [K01980]
- L21SP4_00503: 5S ribosomal RNA [K01985]
